Coenzyme A biosynthesis in Ramlibacter tataouinensis

Class: Cofactor biosynthesis. Proteins placed by automatic annotation (unreviewed entries).

Sub-pathway: CoA from (R)-pantothenate
Step 1 of 5: pantothenate kinase (EC 2.7.1.33). Genes: coaX (UC35_14260, A0A127JUZ7)
  (R)-pantothenate + ATP = (R)-4'-phosphopantothenate + ADP + H(+) [RHEA:16373]
Step 3 of 5: phosphopantothenoylcysteine decarboxylase (EC 4.1.1.36); phosphopantothenate--cysteine ligase (CTP) (EC 6.3.2.5). Genes: coaBC (UC35_02225, A0A127JPJ8)
  N-[(R)-4-phosphopantothenoyl]-L-cysteine + H(+) = (R)-4'-phosphopantetheine + CO2 [RHEA:16793]
  (R)-4'-phosphopantothenate + L-cysteine + CTP = N-[(R)-4-phosphopantothenoyl]-L-cysteine + CMP + diphosphate + H(+) [RHEA:19397]
Step 4 of 5: pantetheine-phosphate adenylyltransferase (EC 2.7.7.3). Genes: coaD (UC35_07595, A0A127JXI1)
  (R)-4'-phosphopantetheine + ATP + H(+) = 3'-dephospho-CoA + diphosphate [RHEA:19801]
Step 5 of 5: dephospho-CoA kinase (EC 2.7.1.24). Genes: coaE (UC35_03720, A0A127JQA5)
  3'-dephospho-CoA + ATP = ADP + CoA + H(+) [RHEA:18245]
